Organism: Haloferax mediterranei ATCC 33500. Proteins placed by automatic annotation (unreviewed entries).

Sub-pathway: carbamoyl phosphate from bicarbonate
Step 1 of 1: carbamoyl-phosphate synthase (glutamine-hydrolyzing) (EC 6.3.5.5). Genes: carA (C439_14424, M0ISR7)
  hydrogencarbonate + L-glutamine + 2 ATP + H2O = carbamoyl phosphate + L-glutamate + 2 ADP + phosphate + 2 H(+) [RHEA:18633]
  L-glutamine + H2O = L-glutamate + NH4(+) [RHEA:15889]
Step 1 of 1: carbamoyl-phosphate synthase (glutamine-hydrolyzing) (EC 6.3.5.5); carbamoyl-phosphate synthase (ammonia) (EC 6.3.4.16). Genes: carB (C439_13649, I3R744)
  hydrogencarbonate + L-glutamine + 2 ATP + H2O = carbamoyl phosphate + L-glutamate + 2 ADP + phosphate + 2 H(+) [RHEA:18633]
  hydrogencarbonate + NH4(+) + 2 ATP = carbamoyl phosphate + 2 ADP + phosphate + 2 H(+) [RHEA:18029]

Sub-pathway: L-arginine from L-ornithine and carbamoyl phosphate
Step 1 of 3: ornithine carbamoyltransferase (EC 2.1.3.3). Genes: argF (C439_10185, M0J4L8)
  carbamoyl phosphate + L-ornithine = L-citrulline + phosphate + H(+) [RHEA:19513]
Step 2 of 3: argininosuccinate synthase (EC 6.3.4.5). Genes: argG (C439_10145, I3R0N3)
  L-citrulline + L-aspartate + ATP = 2-(N(omega)-L-arginino)succinate + AMP + diphosphate + H(+) [RHEA:10932]
Step 3 of 3: argininosuccinate lyase (EC 4.3.2.1). Genes: argH (C439_10150, I3R0N2)
  2-(N(omega)-L-arginino)succinate = fumarate + L-arginine [RHEA:24020]

Not placed at a step:
Member: [amino-group carrier protein]-L-2-aminoadipate 6-kinase (EC 2.7.2.17); [amino-group carrier protein]-L-glutamate 6-kinase (EC 2.7.2.19). Genes: lysZ (C439_10170, I3R0M8)
  [amino-group carrier protein]-C-terminal-N-(1,4-dicarboxybutan-1-yl)-L-glutamine + ATP = [amino-group carrier protein]-C-terminal-N-(1-carboxy-5-phosphooxy-5-oxopentan-1-yl)-L-glutamine + ADP [RHEA:41944]
  [amino-group carrier protein]-C-terminal-gamma-(L-glutamyl)-L-glutamate + ATP = [amino-group carrier protein]-C-terminal-gamma-(5-phospho-L-glutamyl)-L-glutamate + ADP [RHEA:52632]
Member: [amino group carrier protein]-gamma-(L-lysyl)-L-glutamate aminotransferase (EC 2.6.1.118); [amino-group carrier protein]-gamma-(L-ornithyl)-L-glutamate aminotransferase (EC 2.6.1.124). Genes: lysJ (C439_10175, I3R0M7)
  [amino-group carrier protein]-C-terminal-gamma-(L-lysyl)-L-glutamate + 2-oxoglutarate = [amino-group carrier protein]-C-terminal-N-(1-carboxy-5-oxopentan-1-yl)-L-glutamine + L-glutamate [RHEA:41952]
  [amino-group carrier protein]-C-terminal-gamma-(L-ornithyl)-L-glutamate + 2-oxoglutarate = [amino-group carrier protein]-C-terminal-gamma-(L-glutamyl-5-semialdehyde)-L-glutamate + L-glutamate [RHEA:52672]
Member: [amino group carrier protein]-lysine hydrolase (EC 3.5.1.130); [amino group carrier protein]-ornithine hydrolase (EC 3.5.1.132). Genes: lysK (C439_10180, I3R0M6)
  [amino-group carrier protein]-C-terminal-gamma-(L-lysyl)-L-glutamate + H2O = [amino-group carrier protein]-C-terminal-L-glutamate + L-lysine [RHEA:48684]
  [amino-group carrier protein]-C-terminal-gamma-(L-ornithyl)-L-glutamate + H2O = [amino-group carrier protein]-C-terminal-L-glutamate + L-ornithine [RHEA:52676]
Member: [amino-group carrier protein]-5-phospho-L-glutamate reductase (EC 1.2.1.106); [amino-group carrier protein]-6-phospho-L-2-aminoadipate reductase (EC 1.2.1.103). Genes: argC (C439_10165, I3R0M9)
  [amino-group carrier protein]-C-terminal-gamma-(L-glutamyl-5-semialdehyde)-L-glutamate + phosphate + NADP(+) = [amino-group carrier protein]-C-terminal-gamma-(5-phospho-L-glutamyl)-L-glutamate + NADPH + H(+) [RHEA:52668]
  [amino-group carrier protein]-C-terminal-N-(1-carboxy-5-oxopentan-1-yl)-L-glutamine + phosphate + NADP(+) = [amino-group carrier protein]-C-terminal-N-(1-carboxy-5-phosphooxy-5-oxopentan-1-yl)-L-glutamine + NADPH + H(+) [RHEA:41948]

Pathway: L-arginine biosynthesis (amino-acid biosynthesis) in Haloferax mediterranei ATCC 33500.
